Pathway: Sulfur metabolism - Luteimicrobium xylanilyticum
KEGG pathway lxl00920
Organism: Luteimicrobium xylanilyticum (Prokaryotes > Bacteria > Actinomycetota > Luteimicrobium)
Derived from the reference map by orthology, which does not show that the pathway is active here.
Class: Metabolism > Energy metabolism

Sulfur is an essential element for life and the metabolism of organic sulfur compounds plays an important role in the global sulfur cycle. Sulfur occurs in various oxidation states ranging from +6 in sulfate to -2 in sulfide (H2S). Sulfate reduction can occur in both an energy consuming assimilatory pathway and an energy producing dissimilatory pathway. The assimilatory pathway, which is found in a wide range of organisms, produces reduced sulfur compounds for the biosynthesis of S-containing amino acids and does not lead to direct excretion of sulfide. In the dissimilatory pathway, which is restricted to obligatory anaerobic bacterial and archaeal lineages, sulfate (or sulfur) is the terminal electron acceptor of the respiratory chain producing large quantities of inorganic sulfide. Both pathways start from the activation of sulfate by reaction with ATP to form adenylyl sulfate (APS). In the assimilatory pathway APS is converted to 3'-phosphoadenylyl sulfate (PAPS) and then reduced to sulfite, and sulfite is further reduced to sulfide by the assimilatory sulfite reductase. In the dissimilatory pathway APS is directly reduced to sulfite, and sulfite is further reduced to sulfide by the dissimilatory sulfite reductase. The capacity for oxidation of sulfur is quite widespread among bacteria and archaea, comprising phototrophs and chemolithoautotrophs. The SOX (sulfur-oxidation) system is a well-known sulfur oxidation pathway and is found in both photosynthetic and non-photosynthetic sulfur-oxidizing bacteria. Green sulfur bacteria and purple sulfur bacteria carry out anoxygenic photosynthesis with reduced sulfur compounds such as sulfide and elemental sulfur, as well as thiosulfate (in some species with the SOX system), as the electron donor for photoautotrophic growth. In some chemolithoautotrophic sulfur oxidizers (such as Thiobacillus denitrificans), it has been suggested that dissimilatory sulfur reduction enzymes operate in the reverse direction, forming a sulfur oxidation pathway from sulfite to APS and then to sulfate.

Cysteine biosynthesis, serine => cysteine (module M00021, complete in this genome):
Step 1: L-Serine => O-Acetyl-L-serine. L-Serine + Acetyl-CoA <=> O-Acetyl-L-serine + CoA (R00586, EC 2.3.1.30). Catalysed by serine O-acetyltransferase: cysE (KDY119_01304).
Step 2: O-Acetyl-L-serine + Hydrogen sulfide => L-Cysteine. O-Acetyl-L-serine + Hydrogen sulfide <=> L-Cysteine + Acetate (R00897, EC 2.5.1.47). Catalysed by cysteine synthase: cysK (KDY119_01305).

Assimilatory sulfate reduction, sulfate => H2S (module M00176, partly present):
Step 1: Sulfate <=> Adenylyl sulfate. ATP + Sulfate <=> Diphosphate + Adenylyl sulfate (R00529, EC 2.7.7.4). Catalysed by sulfate adenylyltransferase subunit 1: cysN (KDY119_00915), KDY119_02595; sulfate adenylyltransferase subunit 2: cysD (KDY119_00916), KDY119_02596; sulfate adenylyltransferase: met3 (KDY119_02599).
Step 2: Adenylyl sulfate => 3'-Phosphoadenylyl sulfate. Reaction R00509. No gene is listed for this step.
Step 3: 3'-Phosphoadenylyl sulfate => Sulfite. Thioredoxin + 3'-Phosphoadenylyl sulfate <=> Thioredoxin disulfide + Sulfite + Adenosine 3',5'-bisphosphate (R02021, EC 1.8.4.8). Catalysed by phosphoadenosine phosphosulfate reductase: cysH (KDY119_00917).
Step 4: Sulfite <=> Hydrogen sulfide. Hydrogen sulfide + 6 Oxidized ferredoxin + 3 H2O <=> Sulfite + 6 Reduced ferredoxin + 6 H+ (R00859, EC 1.8.7.1). Catalysed by sulfite reductase (ferredoxin): KDY119_00918.

Further reactions:
- Thiosulfate => Tetrathionate. 2 Thiosulfate + Decylubiquinone <=> Tetrathionate + Decylubiquinol (R07177, EC 1.8.5.2). Catalysed by thiosulfate dehydrogenase (quinone) large subunit: doxD (KDY119_03659).
- 3'-Phosphoadenylyl sulfate => Adenylyl sulfate. 3'-Phosphoadenylyl sulfate + H2O <=> Adenylyl sulfate + Orthophosphate (R00508, EC 3.1.3.7). Catalysed by 3'(2'), 5'-bisphosphate nucleotidase: cysQ (KDY119_02597).
- O-Succinyl-L-homoserine + Hydrogen sulfide => Succinate + L-Homocysteine. O-Succinyl-L-homoserine + Hydrogen sulfide <=> L-Homocysteine + Succinate (R01288, EC 2.5.1.48, 2.5.1.-). Catalysed by cystathionine gamma-synthase: KDY119_02718, metB (KDY119_02365); O-succinylhomoserine sulfhydrylase: metZ (KDY119_03218).
- Thiosulfate => Sulfite. Thiosulfate + Cyanide ion <=> Sulfite + Thiocyanate (R01931, EC 2.8.1.1). Catalysed by thiosulfate/3-mercaptopyruvate sulfurtransferase: KDY119_02675, mpsT (KDY119_01042).
- L-Homoserine => O-Succinyl-L-homoserine. Succinyl-CoA + L-Homoserine <=> CoA + O-Succinyl-L-homoserine (R01777, EC 2.3.1.46). Catalysed by homoserine O-acetyltransferase/O-succinyltransferase: metX (KDY119_00579).
- Alkanesulfonate => Sulfite. Alkanesulfonate + Reduced FMN + Oxygen <=> Aldehyde + FMN + Sulfite + H2O (R07210, EC 1.14.14.5). Catalysed by FMN reductase: ssuE (KDY119_01780), KDY119_03155; alkanesulfonate monooxygenase: KDY119_02851, KDY119_03163.
- Methanesulfonic acid => Sulfite. Methanesulfonic acid + Reduced FMN + Oxygen <=> FMN + Sulfite + H2O + Formaldehyde (R10206, EC 1.14.14.34, 1.14.14.5). Catalysed by FMN reductase: ssuE, KDY119_03155; alkanesulfonate monooxygenase: KDY119_02851, KDY119_03163.

Other genes on the map:
- KDY119_01538: Sulfate-binding protein [K23163]
- KDY119_01539: Sulfate transport system permease protein [K02046]
- KDY119_01540: Sulfate transport system permease protein CysW [K02047]
- artP (KDY119_01541): Arginine transport ATP-binding protein [K02045; EC 7.3.2.3]
- KDY119_03522: hypothetical protein [K15553]
- KDY119_02855: hypothetical protein [K15553]
- KDY119_03526: Putative aliphatic sulfonates transport permease protein SsuC [K15554]
- KDY119_02854: Putative aliphatic sulfonates transport permease protein SsuC [K15554]
- KDY119_03525: Spermidine/putrescine import ATP-binding protein PotA [K15555; EC 7.6.2.14]
- KDY119_02853: Phosphonates import ATP-binding protein PhnC [K15555; EC 7.6.2.14]

Modules complete in this genome:
- Cysteine biosynthesis, serine => cysteine (M00021)
